A KEGG organism pathway
Organism: Streptococcus pseudopneumoniae (Prokaryotes > Bacteria > Bacilli > Streptococcus)
The steps and any description are KEGG's general ones. This genome's genes are matched to them by orthology.

## Reaction sequence 1
(1) L-Glutamate => L-Glutamyl 5-phosphate. ATP + L-Glutamate <=> ADP + L-Glutamyl 5-phosphate (R00239, EC 2.7.2.11). Catalysed by glutamate 5-kinase: SPPN_06610.
(2) L-Glutamyl 5-phosphate => L-Glutamate 5-semialdehyde. L-Glutamate 5-semialdehyde + Orthophosphate + NADP+ <=> L-Glutamyl 5-phosphate + NADPH + H+ (R03313, EC 1.2.1.41). Catalysed by glutamate-5-semialdehyde dehydrogenase: proA (SPPN_06605).
(3) L-Glutamate 5-semialdehyde <=> (S)-1-Pyrroline-5-carboxylate. L-Glutamate 5-semialdehyde <=> (S)-1-Pyrroline-5-carboxylate + H2O (R03314). Non-enzymatic.
(4) (S)-1-Pyrroline-5-carboxylate <=> L-Proline. L-Proline + NADP+ <=> (S)-1-Pyrroline-5-carboxylate + NADPH + H+ (R01251, EC 1.5.1.2). Catalysed by pyrroline-5-carboxylate reductase: SPPN_06600.

## Reaction sequence 2 (genes listed for only part of it)
(1) L-Arginine => Agmatine. L-Arginine <=> Agmatine + CO2 (R00566, EC 4.1.1.19). Catalysed by arginine decarboxylase: SPPN_06445.
(2) Agmatine => Putrescine. Reaction R01157. No gene is listed for this step.
(3) New starting compound: S-Adenosyl-L-methionine => S-Adenosylmethioninamine. Reaction R00178. No gene is listed for this step.
(4) S-Adenosylmethioninamine + Putrescine => Spermidine. S-Adenosylmethioninamine + Putrescine <=> 5'-Methylthioadenosine + Spermidine (R01920, EC 2.5.1.16). Catalysed by spermidine synthase: SPPN_06440.

## Further reactions
  (S)-1-Pyrroline-5-carboxylate <=> L-Proline. L-Proline + NAD+ <=> (S)-1-Pyrroline-5-carboxylate + NADH + H+ (R01248, EC 1.5.1.2). Catalysed by pyrroline-5-carboxylate reductase: SPPN_06600.
  Agmatine => N-Carbamoylputrescine. Agmatine + H2O <=> N-Carbamoylputrescine + Ammonia (R01416, EC 3.5.3.12). Catalysed by agmatine deiminase: SPPN_06425.
  N-Carbamoylputrescine => Putrescine. N-Carbamoylputrescine + H2O <=> Putrescine + CO2 + Ammonia (R01152, EC 3.5.1.53). Catalysed by N-carbamoylputrescine amidase: SPPN_06420.
  Putrescine => N-Acetylputrescine. Acetyl-CoA + Putrescine <=> CoA + N-Acetylputrescine (R01154, EC 2.3.1.57). Catalysed by diamine N-acetyltransferase: SPPN_00790.
  Agmatine => N1-[(S)-3-amino-3-carboxypropyl]agmatine. N1-[(S)-3-amino-3-carboxypropyl]agmatine + NADP+ + H2O <=> Agmatine + L-Aspartate 4-semialdehyde + NADPH + H+ (R13291, EC 1.5.1.55). Catalysed by carboxyaminopropylagmatine dehydrogenase: SPPN_06435.
  N1-[(S)-3-amino-3-carboxypropyl]agmatine => N1-(3-Aminopropyl)agmatine. N1-[(S)-3-amino-3-carboxypropyl]agmatine <=> N1-(3-Aminopropyl)agmatine + CO2 (R13284, EC 4.1.1.127). Catalysed by carboxyaminopropylagmatine decarboxylase: SPPN_06430.
  L-1-Pyrroline-3-hydroxy-5-carboxylate => Hydroxyproline. Hydroxyproline + NAD+ <=> L-1-Pyrroline-3-hydroxy-5-carboxylate + NADH + H+ (R03291, EC 1.5.1.2). Catalysed by pyrroline-5-carboxylate reductase: SPPN_06600.
  L-1-Pyrroline-3-hydroxy-5-carboxylate => Hydroxyproline. Hydroxyproline + NADP+ <=> L-1-Pyrroline-3-hydroxy-5-carboxylate + NADPH + H+ (R03293, EC 1.5.1.2). Catalysed by pyrroline-5-carboxylate reductase: SPPN_06600.

## Compounds on the reference map, across all species
Peptide; S-Adenosyl-L-methionine; Pyruvate; L-Glutamate; Glyoxylate; L-Arginine; L-Ornithine; Urea; Putrescine; L-Proline; Agmatine; Sarcosine; p-Coumaroyl-CoA; Creatine; Spermidine; 4-Aminobutanoate; Feruloyl-CoA; 5-Aminopentanoate; N-Carbamoylputrescine; L-Aspartate 4-semialdehyde; Nitric oxide; 4-Aminobutyraldehyde; Guanidinoacetate; Spermine; D-Proline; Creatinine; Homocarnosine; 1,3-Diaminopropane; 4-Guanidinobutanoate; N-Carbamoylsarcosine; 5-Amino-2-oxopentanoic acid; S-Adenosylmethioninamine; Hydroxyproline; L-Glutamate 5-semialdehyde; N-Acetyl-L-glutamate 5-semialdehyde; Nopaline; Phosphocreatine; N-Methylhydantoin; 4-Guanidinobutanal; N-Acetylputrescine; 4-Acetamidobutanoate; 4-Guanidinobutanamide; Phosphoguanidinoacetate; L-Glutamyl 5-phosphate; N2-Succinyl-L-arginine; Norspermidine; N2-Succinyl-L-ornithine; 1-Pyrroline-2-carboxylate; 5-Guanidino-2-oxopentanoate; (S)-1-Pyrroline-5-carboxylate; Octopine; L-1-Pyrroline-3-hydroxy-5-carboxylate; trans-3-Hydroxy-L-proline; N-Succinyl-L-glutamate; N-Succinyl-L-glutamate 5-semialdehyde; N(omega)-Hydroxyarginine; N4-Acetylaminobutanal; L-4-Hydroxyglutamate semialdehyde; L-Arginine phosphate; (4R)-4-Hydroxy-2-oxoglutarate; L-erythro-4-Hydroxyglutamate; Feruloylputrescine; gamma-L-Glutamylputrescine; gamma-Glutamyl-gamma-aminobutyraldehyde; 4-(L-gamma-Glutamylamino)butanoate; Carboxyspermidine; Carboxynorspermidine; p-Coumaroylputrescine; cis-3-Hydroxy-L-proline; N1-(3-Aminopropyl)agmatine; N1-[(S)-3-amino-3-carboxypropyl]agmatine

This pathway is Arginine and proline metabolism - Streptococcus pseudopneumoniae.
KEGG pathway std00330
Class: Metabolism > Amino acid metabolism

## Modules complete in this genome
  Proline biosynthesis, glutamate => proline (M00015)

## Related pathways
  Arginine biosynthesis; Alanine, aspartate and glutamate metabolism; Glycine, serine and threonine metabolism; Cysteine and methionine metabolism; D-Amino acid metabolism; Glutathione metabolism; Glyoxylate and dicarboxylate metabolism; Butanoate metabolism; Pantothenate and CoA biosynthesis
